Ligand: Umod
Organism: Rattus norvegicus
Protein name: Uromodulin

Receptors in cell-cell communication lists:
1. Trpm6: listed by ConnectomeDB2025; inferred from the human pair; PMID 30139743